Organism: Oryza brachyantha
Source: MapMan bin assignment (PLAZA 5.0)

Component RPN1 (2):
- LOC102704491 (26S proteasome non-ATPase regulatory subunit 2 homolog A-like)
- LOC102705083 (26S proteasome non-ATPase regulatory subunit 2 homolog A-like)

Component RPN11 (2):
LOC102704461, LOC102705344

Component RPN12 (1):
LOC102719696

Component RPN13 (1):
- LOC102702008 (26S proteasome regulatory subunit RPN13)

Component RPN2 (2):
- LOC102707891 (26S proteasome non-ATPase regulatory subunit 1 homolog A-like)
- LOC102718541 (26S proteasome non-ATPase regulatory subunit 1 homolog A-like)

Component RPN3 (2):
OB09G24690 OB08G29630

Component RPN5 (1):
LOC102715559

Component RPN6 (1):
LOC102720320

Component RPN7 (2):
LOC102704606 LOC102719175

Component RPN8 (1):
LOC102722486

Component RPN9 (2):
- OB01G27070
- OB01G27080

Component RPN10 (2):
- OB03G20350
- OB10G11460

MapMan bin: Protein homeostasis > ubiquitin-proteasome system > 26S proteasome > 19S regulatory particle > non-ATPase components
Identifier: 19.2.5.2.2
Parent bin: Protein homeostasis > ubiquitin-proteasome system > 26S proteasome > 19S regulatory particle
Child terms with annotated genes: Protein homeostasis > ubiquitin-proteasome system > 26S proteasome > 19S regulatory particle > non-ATPase components > regulatory component RPN1 (2); Protein homeostasis > ubiquitin-proteasome system > 26S proteasome > 19S regulatory particle > non-ATPase components > regulatory component RPN11 (2); Protein homeostasis > ubiquitin-proteasome system > 26S proteasome > 19S regulatory particle > non-ATPase components > regulatory component RPN12 (1); Protein homeostasis > ubiquitin-proteasome system > 26S proteasome > 19S regulatory particle > non-ATPase components > regulatory component RPN13 (1); Protein homeostasis > ubiquitin-proteasome system > 26S proteasome > 19S regulatory particle > non-ATPase components > regulatory component RPN2 (2); Protein homeostasis > ubiquitin-proteasome system > 26S proteasome > 19S regulatory particle > non-ATPase components > regulatory component RPN3 (2); Protein homeostasis > ubiquitin-proteasome system > 26S proteasome > 19S regulatory particle > non-ATPase components > regulatory component RPN5 (1); Protein homeostasis > ubiquitin-proteasome system > 26S proteasome > 19S regulatory particle > non-ATPase components > regulatory component RPN6 (1); Protein homeostasis > ubiquitin-proteasome system > 26S proteasome > 19S regulatory particle > non-ATPase components > regulatory component RPN7 (2); Protein homeostasis > ubiquitin-proteasome system > 26S proteasome > 19S regulatory particle > non-ATPase components > regulatory component RPN8 (1); Protein homeostasis > ubiquitin-proteasome system > 26S proteasome > 19S regulatory particle > non-ATPase components > regulatory component RPN9 (2); Protein homeostasis > ubiquitin-proteasome system > 26S proteasome > 19S regulatory particle > non-ATPase components > regulatory component RPN10 (2)
